A KEGG organism pathway
Organism: Eumetopias jubatus (Steller sea lion) (Eukaryotes > Animals > Mammals > Carnivora)
Projected from a reference pathway through KEGG orthologs, so not all of it need apply to this organism.

## Interactions and regulation (reference wiring, genes placed by orthology)
  CD58 activates CD2.
  CLDN2 group (CLDN2, CLDN23, CLDN5, CLDN18, CLDN24, CLDN11, CLDN1, CLDN16, CLDN20, CLDN25, CLDN15, CLDN3, CLDN4, CLDN6, CLDN9, CLDN10, CLDN8, CLDN14, CLDN17, CLDN34, CLDN12, CLDN19, CLDN7, 114206193 [CLDN]) binds CLDN2 group.
  OCLN binds OCLN.
  F11R binds F11R and the complex of ITGB2 + ITGAL.
  The complex of ITGB2 + ITGAL activates ICAM1.
  ICAM3 binds the complex of ITGB2 + ITGAL.
  NECTIN3 binds NECTIN1.
  CD80 activates CD28, CTLA4 and CD274.
  CD86 activates CD28 and CTLA4.
  ICOSLG activates ICOS, CD28 and CTLA4.
  VSIR activates IGSF11.
  CD274 activates CD80.
  114199238 [MHC1] group (114199238 [MHC1], 114201211 [MHC1], 114204214 [MHC1], 114222068 [MHC1], 114222164 [MHC1]) activates CD8A/CD8B.
  ICAM3/ICAM1/ICAM2 activates the complex of ITGB2 + ITGAL.
  F11R binds JAM2 and JAM3.
  JAM3 binds JAM2 and JAM3.
  JAM2 binds JAM2 and JAM3.
  ESAM binds ESAM.
  CDH5 binds CDH5.
  ICAM2 binds the complex of ITGB2 + ITGAL and the complex of ITGB2 + ITGAM.
  The complex of ITGB2 + ITGAM activates ICAM1.
  JAM3 binds the complex of ITGB2 + ITGAM.
  CDH2 activates CDH2.
  L1CAM binds NCAM1/NCAM2 and L1CAM.
  NCAM1/NCAM2 binds NCAM1/NCAM2.
  CADM1 binds CADM1.
  NEGR1 binds NEGR1.
  NFASC binds the complex of CNTNAP1 + CNTN1.
  CNTN2 binds the complex of CNTNAP2 + CNTN2.
  NECTIN1 activates NECTIN1.
  CDH1 activates CDH1.
  114222080 [MHC2] group (114222080 [MHC2], 114222082 [MHC2], 114222085 [MHC2], 114222086 [MHC2], 114222121 [MHC2], 114222122 [MHC2], 114222182 [MHC2], 114222184 [MHC2], 114222220 [MHC2], 114222222 [MHC2], 114222228 [MHC2], 114222281 [MHC2]) activates CD4.
  CD274 activates PDCD1.
  CD40 binds CD40LG.
  PVR activates CD226 and TIGIT.
  NECTIN2 activates CD226 and TIGIT.
  NECTIN3 activates TIGIT.
  PECAM1 binds PECAM1.
  CD99L2/CD99 binds CD99L2/CD99.
  The complex of ITGA9 + ITGB1 activates VCAM1.
  VCAM1 binds the complex of ITGB7 + ITGA4.
  JAM2 binds the complex of ITGB1 + ITGA4.
  The complex of ITGB1 + ITGA4 activates VCAM1.
  LRRC4C activates NTNG1.
  LRRC4 activates NTNG2.
  LRRC4B activates PTPRF.
  MPZ binds MPZ.
  MAG binds MAG.
  CDH1 binds CDH1.
  CDH2 binds CDH2.
  PDCD1LG2 activates PDCD1.
  ALCAM binds CD6.
  CD40LG activates CD40.
  CD28 activates CD80.
  CD58 binds CD2.
  JAM3 binds the complex of ITGB2 + ITGAM.
  SELP binds SELPLG.
  SELPLG activates SELP and SELE.
  SELE binds GLG1.
  114225741 [GLYCAM1] binds SELL.
  SELL binds MADCAM1.
  MADCAM1 binds the complex of ITGB7 + ITGA4.
  CD34 binds SELL.
  NRXN1/NRXN2/NRXN3 activates NLGN3 group (NLGN3, NLGN1, NLGN4X, NLGN2).
  PTPRS binds SLITRK1 group (SLITRK1, SLITRK2, SLITRK4, SLITRK5, SLITRK6).
  PTPRD binds SLITRK3.
  NECTIN2 binds NECTIN3.
  The complex of ITGB2 + ITGAL activates CD226 and ICAM3/ICAM1/ICAM2.
  ICAM3/ICAM1/ICAM2 activates the complex of ITGB2 + ITGAL.
  ICAM3/ICAM1/ICAM2 binds the complex of ITGB2 + ITGAL.
  ICAM2 binds the complex of ITGB2 + ITGAL.
  PECAM1 activates PECAM1.
  CNTN1 activates NRCAM.
  NCAM1/NCAM2 activates NCAM1/NCAM2.
  CADM3 binds CADM3.
  PTPRM binds PTPRM.
  NFASC binds the complex of CNTNAP1 + CNTN1.
  CDH3 binds CDH3.
  PTPRC binds CD22.
  SPN binds SIGLEC1.
  ICAM3/ICAM1/ICAM2 binds the complex of ITGB2 + ITGAL.
  JAML binds CXADR.
  L1CAM activates L1CAM.
  CNTN2 binds CNTN2 and L1CAM.
  CNTN2 binds the complex of CNTNAP2 + CNTN2.
  CDH4 activates CDH4.
  CDH15 binds CDH15.

## Genes
  ICAM2 (114196694): intercellular adhesion molecule 2 [K06523]
  PECAM1 (114196755): platelet endothelial cell adhesion molecule isoform X1 [K06471]
  NECTIN2 (114197181): nectin-2 isoform X1 [K06531]
  PVR (114197207): poliovirus receptor [K06539]
  ICAM3 (114197701): intercellular adhesion molecule 3 [K06486]
  ICAM1 (114197761): intercellular adhesion molecule 1 [K06490]
  OCLN (114198254): occludin [K06088]
  CLDN2 (114198372): claudin-2 [K06087]
  NTNG2 (114198876): netrin-G2 isoform X1 [K16359]
  CDH15 (114198994): LOW QUALITY PROTEIN: cadherin-15 [K06809]
  MPZ (114199173): myelin protein P0 [K06770]
  F11R (114199192): junctional adhesion molecule A isoform X1 [K06089]
  CADM3 (114199195): cell adhesion molecule 3 isoform X1 [K06780]
  114199238: HLA class I histocompatibility antigen, A-3 alpha chain [K06751]
  CDH4 (114199308): cadherin-4 isoform X1 [K06797]
  LRRC4B (114199551): leucine-rich repeat-containing protein 4B [K16360]
  CDH5 (114199938): cadherin-5 [K06533]
  CD99L2 (114199998): CD99 antigen-like protein 2 isoform X1 [K06520]
  NLGN3 (114200127): neuroligin-3 [K07378]
  GLG1 (114200600): Golgi apparatus protein 1 isoform X1 [K06816]
  114201211: LOW QUALITY PROTEIN: H-2 class I histocompatibility antigen, Q10 alpha chain-like [K06751]
  CNTNAP1 (114201360): contactin-associated protein 1 [K07379]
  CD40LG (114201455): CD40 ligand [K03161]
  CLDN23 (114201472): claudin-23 [K06087]
  L1CAM (114201630): neural cell adhesion molecule L1 [K06550]
  NRCAM (114201696): neuronal cell adhesion molecule isoform X1 [K06756]
  CDH1 (114201853): cadherin-1 [K05689]
  CLDN5 (114201857): claudin-5 [K06087]
  CDH3 (114202648): cadherin-3 isoform X1 [K06796]
  114202732: integrin beta-8 [K06591]
  ITGB8 (114202735): integrin beta-8 [K06591]
  114204214: DLA class I histocompatibility antigen, A9/A9 alpha chain-like [K06751]
  114204300: CD276 antigen [K06746]
  CDH2 (114205088): cadherin-2 [K06736]
  CLDN18 (114205541): claudin-18 isoform X1 [K06087]
  SDC1 (114205777): syndecan-1 isoform X1 [K06257]
  114206193: claudin-22-like [K06087]
  CLDN24 (114206194): putative claudin-24 [K06087]
  NEO1 (114206447): neogenin isoform X1 [K06766]
  CD276 (114206480): CD276 antigen [K06746]
  CLDN11 (114206899): claudin-11 [K06087]
  CLDN1 (114207082): claudin-1 [K06087]
  CLDN16 (114207086): LOW QUALITY PROTEIN: claudin-16 [K06087]
  NLGN1 (114207176): neuroligin-1 [K07378]
  VTCN1 (114207845): V-set domain-containing T-cell activation inhibitor 1 [K06747]
  CD2 (114207916): T-cell surface antigen CD2 [K06449]
  VCAM1 (114207980): vascular cell adhesion protein 1 [K06527]
  NTNG1 (114207988): netrin-G1 isoform X1 [K07522]
  CD58 (114208041): lymphocyte function-associated antigen 3 isoform X1 [K06492]
  NEGR1 (114208475): neuronal growth regulator 1 [K06775]
  CD226 (114208848): CD226 antigen isoform X1 [K06567]
  SLITRK3 (114208975): SLIT and NTRK-like protein 3 [K25834]
  CLDN20 (114209203): claudin-20 [K06087]
  NRXN1 (114209783): neurexin-1 isoform X1 [K07377]
  LRRC4 (114210697): leucine-rich repeat-containing protein 4 isoform X1 [K16351]
  PDCD1 (114210731): programmed cell death protein 1 [K06744]
  CLDN25 (114211260): putative claudin-25 [K06087]
  JAML (114211337): junctional adhesion molecule-like [K28137]
  NECTIN1 (114211343): nectin-1 [K06081]
  CADM1 (114211348): cell adhesion molecule 1 isoform X1 [K06781]
  NCAM1 (114211434): neural cell adhesion molecule 1 isoform X1 [K06491]
  SLITRK6 (114211479): SLIT and NTRK-like protein 6 [K25837]
  SLITRK5 (114211483): SLIT and NTRK-like protein 5 [K25836]
  SLITRK1 (114211546): SLIT and NTRK-like protein 1 [K25832]
  CNTNAP2 (114211695): contactin-associated protein-like 2 [K07380]
  ITGA9 (114212231): integrin alpha-9 isoform X1 [K06585]
  PTPRD (114212431): receptor-type tyrosine-protein phosphatase delta [K06777; EC 3.1.3.48]
  VSIR (114214128): V-type immunoglobulin domain-containing suppressor of T-cell activation isoform X1 [K23268]
  ITGAM (114214337): integrin alpha-M isoform X1 [K06461]
  CLDN15 (114214358): claudin-15 isoform X1 [K06087]
  SPN (114214424): leukosialin [K06477]
  CLDN3 (114214539): claudin-3 [K06087]
  ITGAL (114214543): integrin alpha-L isoform X1 [K05718]
  CLDN4 (114214555): claudin-4 [K06087]
  TIGIT (114214705): T-cell immunoreceptor with Ig and ITIM domains [K16350]
  CD80 (114214720): T-lymphocyte activation antigen CD80 [K05412]
  NECTIN3 (114214741): nectin-3 [K06592]
  CD86 (114214808): T-lymphocyte activation antigen CD86 isoform X1 [K05413]
  IGSF11 (114214814): immunoglobulin superfamily member 11 isoform X1 [K06791]
  LRRC4C (114215352): leucine-rich repeat-containing protein 4C [K07523]
  CLDN6 (114215690): claudin-6 isoform X1 [K06087]
  CLDN9 (114215691): claudin-9 [K06087]
  CLDN10 (114215874): claudin-10 isoform X1 [K06087]
  CD28 (114215933): T-cell-specific surface glycoprotein CD28 isoform X1 [K06470]
  ICOS (114215963): inducible T-cell costimulator isoform X1 [K06713]
  CTLA4 (114216016): cytotoxic T-lymphocyte protein 4 isoform X1 [K06538]
  SDC2 (114216097): syndecan-2 [K16336]
  SDC3 (114216938): syndecan-3 [K16337]
  CLDN8 (114217021): claudin-8 [K06087]
  CLDN14 (114217026): claudin-14 [K06087]
  ITGA8 (114217308): integrin alpha-8 isoform X1 [K06584]
  CLDN17 (114217309): claudin-17 [K06087]
  VCAN (114217596): versican core protein isoform X1 [K06793]
  CLDN34 (114218046): claudin-34 [K06087]
  NLGN4X (114218098): neuroligin-4, X-linked isoform X1 [K07378]
  CD99 (114218113): CD99 antigen isoform X1 [K06520]
  JAM2 (114218212): junctional adhesion molecule B isoform X1 [K06735]
  NCAM2 (114218666): neural cell adhesion molecule 2 [K06491]
  SELPLG (114219086): P-selectin glycoprotein ligand 1 isoform X1 [K06544]
  CXADR (114219205): coxsackievirus and adenovirus receptor isoform X1 [K06788]
  CD274 (114219747): programmed cell death 1 ligand 1 isoform X1 [K06745]
  PDCD1LG2 (114219774): programmed cell death 1 ligand 2 [K06708]
  CD6 (114220224): T-cell differentiation antigen CD6 isoform X1 [K06456]
  NRXN2 (114220517): neurexin-2-beta isoform X1 [K07377]
  SIGLEC1 (114220668): sialoadhesin isoform X1 [K06548]
  ALCAM (114221104): CD166 antigen isoform X1 [K06547]
  PTPRC (114221987): receptor-type tyrosine-protein phosphatase C isoform X1 [K06478; EC 3.1.3.48]
  CNTN2 (114222002): contactin-2 [K06760]
  NFASC (114222025): neurofascin isoform X1 [K06757]
  114222068: LOW QUALITY PROTEIN: HLA class I histocompatibility antigen, A-24 alpha chain [K06751]
  114222080: LOW QUALITY PROTEIN: HLA class II histocompatibility antigen, DP beta 1 chain [K06752]
  114222082: LOW QUALITY PROTEIN: HLA class II histocompatibility antigen, DP alpha 1 chain [K06752]
  114222085: H-2 class II histocompatibility antigen, E-S beta chain-like [K06752]
  114222086: DLA class II histocompatibility antigen, DR-1 beta chain-like [K06752]
  114222121: HLA class II histocompatibility antigen, DM beta chain [K06752]
  114222122: HLA class II histocompatibility antigen, DM alpha chain [K06752]
  114222164: HLA class I histocompatibility antigen, Cw-14 alpha chain-like [K06751]
  114222182: HLA class II histocompatibility antigen, DQ beta 1 chain-like isoform X1 [K06752]
  114222184: HLA class II histocompatibility antigen, DQ alpha 2 chain [K06752]
  114222220: HLA class II histocompatibility antigen, DR alpha chain [K06752]
  114222222: HLA class II histocompatibility antigen, DR alpha chain [K06752]
  114222228: HLA class II histocompatibility antigen, DO beta chain isoform X1 [K06752]
  114222281: HLA class II histocompatibility antigen, DO alpha chain [K06752]
  JAM3 (114222321): junctional adhesion molecule C isoform X1 [K06785]
  CLDN12 (114222352): claudin-12 isoform X1 [K06087]
  ITGB1 (114222402): integrin beta-1 [K05719]
  CD4 (114222546): T-cell surface glycoprotein CD4 isoform X1 [K06454]
  SDC4 (114223180): syndecan-4 [K16338]
  CD40 (114223210): tumor necrosis factor receptor superfamily member 5 isoform X1 [K03160]
  ITGA4 (114223322): integrin alpha-4 isoform X1 [K06483]
  ITGAV (114223458): integrin alpha-V isoform X1 [K06487]
  CD8A (114223459): T-cell surface glycoprotein CD8 alpha chain isoform X1 [K06458]
  CD8B (114223474): T-cell surface glycoprotein CD8 beta chain isoform X1 [K06459]
  SELE (114223932): E-selectin [K06494]
  SELP (114223946): P-selectin isoform X1 [K06496]
  SELL (114224009): L-selectin isoform X1 [K06495]
  CNTN1 (114224089): contactin-1 isoform X1 [K06759]
  NRXN3 (114224148): neurexin 3 isoform X1 [K07377]
  CLDN19 (114224219): claudin-19 [K06087]
  PTPRF (114224307): receptor-type tyrosine-protein phosphatase F isoform X1 [K05695; EC 3.1.3.48]
  CD22 (114224364): B-cell receptor CD22 isoform X1 [K06467]
  MAG (114224372): myelin-associated glycoprotein [K06771]
  SLITRK4 (114224587): SLIT and NTRK-like protein 4 [K25835]
  SLITRK2 (114224606): SLIT and NTRK-like protein 2 [K25833]
  PTPRM (114224719): receptor-type tyrosine-protein phosphatase mu [K05693; EC 3.1.3.48]
  CLDN7 (114225406): claudin-7 [K06087]
  NLGN2 (114225436): neuroligin-2 [K07378]
  ITGB7 (114225725): integrin beta-7 [K06590]
  114225741: glycosylation dependent cell adhesion molecule 1 [K06815]
  ITGA6 (114225908): integrin alpha-6 isoform X1 [K06485]
  CD34 (114225932): hematopoietic progenitor cell antigen CD34 isoform X1 [K06474]
  ESAM (114226006): endothelial cell-selective adhesion molecule [K06787]
  MADCAM1 (114226110): mucosal addressin cell adhesion molecule 1 isoform X1 [K06779]
  PTPRS (114226252): receptor-type tyrosine-protein phosphatase S isoform X1 [K06778; EC 3.1.3.48]
  ICOSLG (114226442): ICOS ligand isoform X1 [K06710]
  ITGB2 (114226448): LOW QUALITY PROTEIN: integrin beta-2 [K06464]

Name of this pathway: Cell adhesion molecules - Eumetopias jubatus (Steller sea lion)
KEGG pathway eju04514
Class: Environmental Information Processing > Signaling molecules and interaction

Cell adhesion molecules (CAMs) are (glyco)proteins expressed on the cell surface and play a critical role in a wide array of biologic processes that include hemostasis, the immune response, inflammation, embryogenesis, and development of neuronal tissue. There are four main groups: the integrin family, the immunoglobulin superfamily, selectins, and cadherins. Membrane proteins that mediate immune cell–cell interactions fall into different categories, namely those involved in antigen recognition, costimulation and cellular adhesion. Furthermore cell-cell adhesions are important for brain morphology and highly coordinated brain functions such as memory and learning. During early development of the nervous system, neurons elongate their axons towards their targets and establish and maintain synapses through formation of cell-cell adhesions. Cell-cell adhesions also underpin axon-axon contacts and link neurons with supporting schwann cells and oligodendrocytes.

## Related pathways
  Adherens junction; Tight junction; Complement and coagulation cascades; T cell receptor signaling pathway; Leukocyte transendothelial migration
